IMP biosynthesis via de novo pathway in Sporobacter termitidis DSM 10068

Class: Purine metabolism. Proteins placed by automatic annotation (unreviewed entries).

Sub-pathway: N(1)-(5-phospho-D-ribosyl)glycinamide from 5-phospho-alpha-D-ribose 1-diphosphate
Step 1 of 2: amidophosphoribosyltransferase (EC 2.4.2.14). Genes: purF (SAMN02745823_00221, A0A1M5TTK0)
  5-phospho-beta-D-ribosylamine + L-glutamate + diphosphate = 5-phospho-alpha-D-ribose 1-diphosphate + L-glutamine + H2O [RHEA:14905]
Step 2 of 2: phosphoribosylamine--glycine ligase (EC 6.3.4.13). Genes: purD (SAMN02745823_01613, A0A1M5X5T8)
  5-phospho-beta-D-ribosylamine + glycine + ATP = N(1)-(5-phospho-beta-D-ribosyl)glycinamide + ADP + phosphate + H(+) [RHEA:17453]

Sub-pathway: N(2)-formyl-N(1)-(5-phospho-D-ribosyl)glycinamide from N(1)-(5-phospho-D-ribosyl)glycinamide (10-formyl THF route)
Step 1 of 1: phosphoribosylglycinamide formyltransferase 1 (EC 2.1.2.2). Genes: purN (SAMN02745823_01616, A0A1M5X575)
  N(1)-(5-phospho-beta-D-ribosyl)glycinamide + (6R)-10-formyltetrahydrofolate = N(2)-formyl-N(1)-(5-phospho-beta-D-ribosyl)glycinamide + (6S)-5,6,7,8-tetrahydrofolate + H(+) [RHEA:15053]

Sub-pathway: 5-amino-1-(5-phospho-D-ribosyl)imidazole from N(2)-formyl-N(1)-(5-phospho-D-ribosyl)glycinamide
Step 2 of 2: phosphoribosylformylglycinamidine cyclo-ligase (EC 6.3.3.1). Genes: purM (SAMN02745823_01617, A0A1M5X5C6)
  2-formamido-N(1)-(5-O-phospho-beta-D-ribosyl)acetamidine + ATP = 5-amino-1-(5-phospho-beta-D-ribosyl)imidazole + ADP + phosphate + H(+) [RHEA:23032]

Sub-pathway: 5-amino-1-(5-phospho-D-ribosyl)imidazole-4-carboxylate from 5-amino-1-(5-phospho-D-ribosyl)imidazole (N5-CAIR route)
Step 2 of 2: 5-(carboxyamino)imidazole ribonucleotide mutase (EC 5.4.99.18). Genes: purE (SAMN02745823_01619, A0A1M5X5A6)
  5-carboxyamino-1-(5-phospho-D-ribosyl)imidazole + H(+) = 5-amino-1-(5-phospho-D-ribosyl)imidazole-4-carboxylate [RHEA:13193]

Sub-pathway: 5-amino-1-(5-phospho-D-ribosyl)imidazole-4-carboxamide from 5-amino-1-(5-phospho-D-ribosyl)imidazole-4-carboxylate
Step 1 of 2: phosphoribosylaminoimidazolesuccinocarboxamide synthase (EC 6.3.2.6). Genes: purC (SAMN02745823_01618, A0A1M5X665)
  5-amino-1-(5-phospho-D-ribosyl)imidazole-4-carboxylate + L-aspartate + ATP = (2S)-2-[5-amino-1-(5-phospho-beta-D-ribosyl)imidazole-4-carboxamido]succinate + ADP + phosphate + 2 H(+) [RHEA:22628]
Step 2 of 2: adenylosuccinate lyase (EC 4.3.2.2). Genes: SAMN02745823_00205 (A0A1M5TRX1)
  N(6)-(1,2-dicarboxyethyl)-AMP = fumarate + AMP [RHEA:16853]
  (2S)-2-[5-amino-1-(5-phospho-beta-D-ribosyl)imidazole-4-carboxamido]succinate = 5-amino-1-(5-phospho-beta-D-ribosyl)imidazole-4-carboxamide + fumarate [RHEA:23920]
